Secondary metabolism > terpenoids > cycloartenol biosynthesis > cycloartenol synthase
Phyllostachys edulis, MapMan bin assignment (PLAZA 5.0)

Identifier: 9.1.5.3
Parent bin: Secondary metabolism > terpenoids > cycloartenol biosynthesis

Genes assigned to this bin (2):
- PH02Gene14338
- PH02Gene29384
